Adenosylcobalamin biosynthesis in Lentilactobacillus kisonensis DSM 19906 = JCM 15041

Class: Cofactor biosynthesis. Proteins placed by automatic annotation (unreviewed entries).

Sub-pathway: cob(II)yrinate a,c-diamide from sirohydrochlorin (anaerobic route)
Step 6 of 10: cobalt-precorrin-5B (C(1))-methyltransferase (EC 2.1.1.195). Genes: cbiD (FC98_GL000664, A0A0R1NV97)
  Co-precorrin-5B + S-adenosyl-L-methionine = Co-precorrin-6A + S-adenosyl-L-homocysteine [RHEA:26285]
Step 10 of 10: cobyrinate a,c-diamide synthase (glutamine-hydrolyzing) (EC 6.3.5.11). Genes: cbiA (FC98_GL000667, A0A0R1NYV5)
  cob(II)yrinate + 2 L-glutamine + 2 ATP + 2 H2O = cob(II)yrinate a,c diamide + 2 L-glutamate + 2 ADP + 2 phosphate + 2 H(+) [RHEA:26289]

Sub-pathway: adenosylcobalamin from cob(II)yrinate a,c-diamide
Step 2 of 7: corrinoid adenosyltransferase (EC 2.5.1.17). Genes: FC98_GL000669 (A0A0R1NVP1)
  2 cob(II)yrinate a,c diamide + reduced [electron-transfer flavoprotein] + 2 ATP = 2 adenosylcob(III)yrinate a,c-diamide + 2 triphosphate + oxidized [electron-transfer flavoprotein] + 3 H(+) [RHEA:11528]
  2 cob(II)alamin + reduced [electron-transfer flavoprotein] + 2 ATP = 2 adenosylcob(III)alamin + 2 triphosphate + oxidized [electron-transfer flavoprotein] + 3 H(+) [RHEA:28671]
Step 2 of 7: corrinoid adenosyltransferase (EC 2.5.1.17). Genes: FC98_GL001212 (A0A0R1NK09), FC98_GL002774 (A0A0R1NP65)
  2 cob(II)alamin + reduced [electron-transfer flavoprotein] + 2 ATP = 2 adenosylcob(III)alamin + 2 triphosphate + oxidized [electron-transfer flavoprotein] + 3 H(+) [RHEA:28671]
  2 cob(II)yrinate a,c diamide + reduced [electron-transfer flavoprotein] + 2 ATP = 2 adenosylcob(III)yrinate a,c-diamide + 2 triphosphate + oxidized [electron-transfer flavoprotein] + 3 H(+) [RHEA:11528]
Step 5 of 7: adenosylcobinamide-phosphate guanylyltransferase (EC 2.7.7.62); adenosylcobinamide kinase (EC 2.7.1.156). Genes: FC98_GL000644 (A0A0R1NN07)
  adenosylcob(III)inamide phosphate + GTP + H(+) = adenosylcob(III)inamide-GDP + diphosphate [RHEA:22712]
  adenosylcob(III)inamide + ATP = adenosylcob(III)inamide phosphate + ADP + H(+) [RHEA:15769]
  adenosylcob(III)inamide + GTP = adenosylcob(III)inamide phosphate + GDP + H(+) [RHEA:15765]
Step 7 of 7: adenosylcobinamide-GDP ribazoletransferase (EC 2.7.8.26). Genes: cobS (FC98_GL002790, A0A0R1NP85)
  alpha-ribazole + adenosylcob(III)inamide-GDP = adenosylcob(III)alamin + GMP + H(+) [RHEA:16049]
  alpha-ribazole 5'-phosphate + adenosylcob(III)inamide-GDP = adenosylcob(III)alamin 5'-phosphate + GMP + H(+) [RHEA:23560]

Not placed at a step:
Member: threonine-phosphate decarboxylase (EC 4.1.1.81). Genes: FC98_GL000668 (A0A0R1NPG5)
  O-phospho-L-threonine + H(+) = (R)-1-aminopropan-2-yl phosphate + CO2 [RHEA:11492]
Other members. Genes: cobQ (FC98_GL000650, A0A0R1NMD0), cobD (FC98_GL000666, A0A0R1NME2), FC98_GL000659 (A0A0R1NMI3), FC98_GL000658 (A0A0R1NN62), FC98_GL000665 (A0A0R1NN94), FC98_GL000655 (A0A0R1NNY2), FC98_GL000663 (A0A0R1NTN2), FC98_GL000661 (A0A0R1NVB1), cbiN (FC98_GL000653, A0A0R1NVM7), FC98_GL000662 (A0A0R1NXH2), cbiM (FC98_GL000654, A0A0R1NY25)
